One subsystem of EMBL GEMs Leisingera daeponensis DSM 23529, a genome-scale metabolic model of Leisingera daeponensis DSM 23529: 10 reactions and 13 genes.
The model file names no subsystems; reactions are grouped by the subsystem or pathway that their identifiers have in BiGG, VMH, KEGG or MetaCyc, so a group may be only a fragment of its pathway.

1. Acetate kinase, EC 2.7.2.15
   Acetate + ATP <=> Acetyl phosphate + ADP  (cytosol)
   Genes: WP_027244786.1

2. Phosphotransacetylase, EC 2.3.1.8
   Acetyl-CoA + Phosphate <=> Acetyl phosphate + CoA  (cytosol)

3. Acetyl-CoA synthetase, EC 6.2.1.1
   Acetate + ATP + CoA => Acetyl-CoA + AMP + Diphosphate  (cytosol)
   Genes: WP_008556639.1 or (WP_027243602.1 and WP_027243851.1)

4. Succinyl-CoA:acetate CoA transferase, EC 2.8.3.18
   Acetate + Succinyl-CoA <=> Acetyl-CoA + Succinate  (cytosol)

5. Lactate racemase, EC 5.1.2.1
   L-Lactate <=> D-Lactate  (cytosol)

6. D-Lactaldehyde NAD+ oxidoreductase (glutathione-formylating)
   Reduced glutathione + D-Lactaldehyde + NAD+ <=> H+ + (R)-S-Lactoylglutathione + NADH  (cytosol)
   Genes: WP_027245820.1

7. Oxaloacetate decarboxylase, EC 4.1.1.3
   H+ + Oxaloacetate => CO2 + Pyruvate  (cytosol)
   Genes: WP_027245030.1

8. Pyruvate flavodoxin oxidoreductase, EC 1.2.7.-, 1.2.7.1
   CoA + H+ + Pyruvate + Flavodoxin (oxidized) - obsolete => Acetyl-CoA + CO2 + Flavodoxin (reduced) - obsolete  (cytosol)
   Genes: (WP_008554430.1 and WP_027244579.1) or (WP_027244380.1 and WP_027244579.1)

9. Alcohol dehydrogenase  reverse rxn  acetaldehyde   ethanol, EC 1.1.1.71
   Acetaldehyde + H+ + NADH => Ethanol + NAD+  (cytosol)
   Genes: WP_008557479.1 or WP_027243786.1 or WP_027245884.1

10. Alcohol dehydrogenase (ethanol), EC 1.1.1.71
   Ethanol + NAD+ <=> Acetaldehyde + H+ + NADH  (cytosol)
   Genes: WP_008557479.1 or WP_027243786.1 or WP_027244545.1 or WP_027245820.1 or WP_027245884.1

Genes: WP_027244786.1, WP_008556639.1, WP_027243602.1, WP_027243851.1, WP_008557479.1, WP_027243786.1, WP_027245884.1, WP_027244545.1, WP_027245820.1, WP_027245030.1, WP_008554430.1, WP_027244579.1, WP_027244380.1

Subsystem: Pyruvate metabolism